Tuanshanicoccus yangjingiae isolate zg-252

Carbohydrate-active enzymes of this genome, by CAZy family (locus or protein name [GenBank protein]).
Taxonomy ID: 2796928
Lineage: cellular organisms; Bacteria; Bacillati; Bacillota; Bacilli; Lactobacillales; Aerococcaceae; Tuanshanicoccus
Glycoside Hydrolases (GH) in 47 proteins; GlycosylTransferases (GT) in 27 proteins; Polysaccharide Lyases (PL) in 1 proteins; Carbohydrate Esterases (CE) in 6 proteins; Carbohydrate-Binding Modules (CBM) in 8 proteins

GH1 (4): JDW14_04985 [QQD66451.1]; JDW14_06510 [QQD64981.1]; JDW14_06225 [QQD64925.1]; JDW14_06240 [QQD64928.1]
GH2 (7): JDW14_09505 (UidA) [QQD65493.1]; JDW14_09005 [QQD65397.1]; JDW14_09025 (UidA) [QQD65401.1]; JDW14_05460 [QQD64787.1]; JDW14_09285 [QQD65451.1]; JDW14_01825 [QQD65885.1]; JDW14_09515 [QQD65494.1]
GH3 (5): JDW14_01805 [QQD65881.1]; JDW14_06505 [QQD64980.1]; JDW14_09470 [QQD65486.1]; JDW14_05000 [QQD66454.1]; JDW14_09100 [QQD65416.1]
GH13 (6): JDW14_09225 [QQD65439.1]; JDW14_01875 [QQD65895.1]; JDW14_07730 [QQD65177.1]; JDW14_04330 [QQD66331.1]; JDW14_02565 (PulA) [QQD66025.1]; JDW14_09890 (TreC) [QQD65545.1]
GH28 (1): JDW14_09370 (fragment) [QQD65467.1]
GH32 (2): JDW14_01515 [QQD65826.1]; JDW14_02035 [QQD66474.1]
GH35 (1): JDW14_09000 [QQD65396.1]
GH36 (1): JDW14_07750 [QQD65181.1]
GH43 (3): JDW14_01815 [QQD65883.1]; JDW14_05735 [QQD64838.1]; JDW14_08990 [QQD65394.1]
GH43+CBM91 (1): JDW14_01795 [QQD65879.1]
GH73 (3): JDW14_03355 [QQD66155.1]; JDW14_05040 [QQD64706.1]; JDW14_02455 [QQD66004.1]
GH73+CBM50+CBM50+CBM50+CBM50+CBM50 (1): JDW14_03795 [QQD66234.1]
GH77 (1): JDW14_02915 (MalQ) [QQD66483.1]
GH78 (4): JDW14_09055 [QQD65407.1]; JDW14_08995 [QQD65395.1]; JDW14_09095 [QQD65415.1]; JDW14_01800 [QQD65880.1]
GH105 (2): JDW14_09420 [QQD65477.1]; JDW14_09325 [QQD65458.1]
GH109 (1): JDW14_04030 [QQD66275.1]
GH112 (1): JDW14_01615 (GnpA) [QQD65846.1]
GH123 (1): JDW14_05455 [QQD64786.1]
GT2 (6): JDW14_04625 [QQD66385.1]; JDW14_05020 [QQD64702.1]; JDW14_00980 [QQD65734.1]; JDW14_07300 [QQD65114.1]; JDW14_02675 [QQD66046.1]; JDW14_04405 [QQD66343.1]
GT4 (9): JDW14_05940 [QQD64877.1]; JDW14_04605 [QQD66381.1]; JDW14_08285 [QQD65281.1]; JDW14_07340 (fragment) [QQD66530.1]; JDW14_07330 [QQD65119.1]; JDW14_06325 [QQD64945.1]; JDW14_01090 [QQD66466.1]; JDW14_07365 [QQD65125.1]; JDW14_00990 [QQD65736.1]
GT5 (1): JDW14_02065 (GlgA) [QQD66476.1]
GT8 (2): JDW14_07290 [QQD65112.1]; JDW14_07295 [QQD65113.1]
GT28 (1): JDW14_05320 [QQD64759.1]
GT35 (1): JDW14_02910 [QQD66091.1]
GT51 (3): JDW14_04440 [QQD66350.1]; JDW14_06165 [QQD66516.1]; JDW14_05800 [QQD64851.1]
GT111 (1): JDW14_01010 [QQD65740.1]
GT119 (2): JDW14_02420 [QQD65997.1]; JDW14_03595 [QQD66197.1]
GT125 (1): JDW14_00985 [QQD65735.1]
PL9 (1): JDW14_09295 [QQD65452.1]
CE4 (1): JDW14_00370 [QQD65618.1]
CE7 (1): JDW14_06760 [QQD65025.1]
CE8 (1): JDW14_09355 (fragment) [QQD65464.1]
CE9 (1): JDW14_01635 (NagA) [QQD65850.1]
CE12 (1): JDW14_09440 [QQD65480.1]
CE20 (1): JDW14_04980 [QQD66450.1]
CBM34+GH13 (1): JDW14_06535 [QQD64986.1]
CBM48+GH13 (1): JDW14_02050 (GlgB) [QQD65928.1]
CBM50 (3): JDW14_05435 [QQD64782.1]; JDW14_04080 [QQD66285.1]; JDW14_01180 [QQD65763.1]
CBM50+CBM50+CBM50+CBM50+CBM50+CBM50 (1): JDW14_01655 [QQD65854.1]